Methylamine degradation in Flagellimonas olearia

Class: One-carbon metabolism. Proteins placed by automatic annotation (unreviewed entries).

Other members. Genes: DN53_05415 (A0A444VHZ0), DN53_05550 (A0A444VHZ4)
